L-proline biosynthesis in Achromobacter pestifer

Class: Amino-acid biosynthesis. Proteins placed by automatic annotation (unreviewed entries).

Sub-pathway: L-glutamate 5-semialdehyde from L-glutamate
Step 1 of 2: glutamate 5-kinase (EC 2.7.2.11). Genes: proB (LMG3431_04904, A0A6S6ZQ61), proB (FOC84_14865, A0A7D4I8M0)
  L-glutamate + ATP = L-glutamyl 5-phosphate + ADP [RHEA:14877]
Step 2 of 2: glutamate-5-semialdehyde dehydrogenase (EC 1.2.1.41). Genes: proA_1 (LMG3431_01362, A0A6S6YUF6), proA (FOC84_21835, A0A7D4DZ20)
  L-glutamate 5-semialdehyde + phosphate + NADP(+) = L-glutamyl 5-phosphate + NADPH + H(+) [RHEA:19541]

Sub-pathway: L-glutamate 5-semialdehyde from L-ornithine
Step 1 of 1: ornithine aminotransferase (EC 2.6.1.13). Genes: rocD (LMG3431_00452, A0A6S6YJ03), rocD (FOC84_28975, A0A7D4E5V7)
  a 2-oxocarboxylate + L-ornithine = L-glutamate 5-semialdehyde + an L-alpha-amino acid [RHEA:13877]

Sub-pathway: L-proline from L-glutamate 5-semialdehyde
Step 1 of 1: pyrroline-5-carboxylate reductase (EC 1.5.1.2). Genes: proC_2 (LMG3431_02447, A0A6S6ZG44), proC (FOC84_28845, A0A7D4EAD4)
  L-proline + NAD(+) = (S)-1-pyrroline-5-carboxylate + NADH + 2 H(+) [RHEA:14105]
  L-proline + NADP(+) = (S)-1-pyrroline-5-carboxylate + NADPH + 2 H(+) [RHEA:14109]
Step 1 of 1: pyrroline-5-carboxylate reductase (EC 1.5.1.2). Genes: proC_1 (LMG3431_00430, A0A6S6YPE3)
  L-proline + NADP(+) = (S)-1-pyrroline-5-carboxylate + NADPH + 2 H(+) [RHEA:14109]
  L-proline + NAD(+) = (S)-1-pyrroline-5-carboxylate + NADH + 2 H(+) [RHEA:14105]
